Organism: Bifidobacterium platyrrhinorum. Proteins placed by automatic annotation (unreviewed entries).

Sub-pathway: L-tryptophan from chorismate
Step 1 of 5: anthranilate synthase (EC 4.1.3.27). Genes: trpE (GFD21_02345, A0A6L9SQ59)
  chorismate + L-glutamine = anthranilate + pyruvate + L-glutamate + H(+) [RHEA:21732]
Step 2 of 5: anthranilate phosphoribosyltransferase (EC 2.4.2.18). Genes: trpD (GFD21_01415, A0A6L9STG1)
  N-(5-phospho-beta-D-ribosyl)anthranilate + diphosphate = 5-phospho-alpha-D-ribose 1-diphosphate + anthranilate [RHEA:11768]
Step 5 of 5: tryptophan synthase (EC 4.2.1.20). Genes: trpA (GFD21_02590, A0A6L9SQ58)
  (1S,2R)-1-C-(indol-3-yl)glycerol 3-phosphate + L-serine = D-glyceraldehyde 3-phosphate + L-tryptophan + H2O [RHEA:10532]
Step 5 of 5: tryptophan synthase (EC 4.2.1.20); indole-3-glycerol-phosphate synthase (EC 4.1.1.48). Genes: trpB (GFD21_02585, A0A6L9SQ53)
  (1S,2R)-1-C-(indol-3-yl)glycerol 3-phosphate + L-serine = D-glyceraldehyde 3-phosphate + L-tryptophan + H2O [RHEA:10532]
  1-(2-carboxyphenylamino)-1-deoxy-D-ribulose 5-phosphate + H(+) = (1S,2R)-1-C-(indol-3-yl)glycerol 3-phosphate + CO2 + H2O [RHEA:23476]

Pathway: L-tryptophan biosynthesis (amino-acid biosynthesis) in Bifidobacterium platyrrhinorum.
